Pathway: Sulfur relay system - Methylocaldum szegediense
KEGG pathway msze04122
Organism: Methylocaldum szegediense (Prokaryotes > Bacteria > other Gammaproteobacteria > Methylocaldum)
Projected from a reference pathway through KEGG orthologs, so not all of it need apply to this organism.
Class: Genetic Information Processing > Folding, sorting and degradation

Ubiquitin and ubiquitin-like proteins (Ubls) are signalling messengers that control many cellular functions, such as cell proliferation, apoptosis, and DNA repair. It is suggested that Ub-protein modification evolved from prokaryotic sulfurtransfer systems. Molybdenum cofactor (Moco) and thiamin are sulfur-containing cofactors whose biosynthesis includes a key sulfur transfer step that uses unique sulfur carrier proteins, MoaD and ThiS. Ubiquitin, MoaD, and ThiS are all structurally related proteins whose C-termini are activated through adenylation by homologous E1-like enzymes. s2T biosynthesis may share similar chemistry with Moco and thiamin synthesis. In Saccharomyces cerevisiae, Urm1 and Uba4 function as part of a ubl protein conjugation system, though they have sequence homology to bacterial sulfur-transfer enzymes and the ability to function in sulfur transfer.

Interactions and regulation (reference wiring, genes placed by orthology):
* Key: -> activation, -| inhibition, => induced expression, =| repressed expression, --- binding, -+- dissociation, ..> indirect effect, -/- lost interaction, ... state change.
* iscS/nifS -> sseA
* iscS/nifS -> tusA

Genes:
* iscS (MSZNOR_0039): cysteine desulfurase IscS [K04487; EC 2.8.1.7]
* iscS (MSZNOR_4354): cysteine desulfurase IscS [K04487; EC 2.8.1.7]
* nifS (MSZNOR_4696): Cysteine desulfurase [K04487; EC 2.8.1.7]
* sseA (MSZNOR_4591): 3-mercaptopyruvate sulfurtransferase [K01011; EC 2.8.1.1, 2.8.1.2]
* tusA (MSZNOR_4581): Sulfur carrier protein TusA [K04085; EC 2.8.1.-]
* MSZNOR_1162: tRNA 2-thiouridine synthesizing protein
* MSZNOR_1161: tRNA 2-thiouridine synthesizing protein
